Organism: Alistipes indistinctus YIT 12060
Category: Metabolic
Propagated by homology from PW000815

Description
The biosynthesis of L-tryptophan begins with L-glutamine interacting with a chorismate through a anthranilate synthase which results in a L-glutamic acid, a pyruvic acid, a hydrogen ion and a 2-aminobenzoic acid. The aminobenzoic acid interacts with a phosphoribosyl pyrophosphate through an anthranilate synthase component II resulting in a pyrophosphate and a N-(5-phosphoribosyl)-anthranilate. The latter compound is then metabolized by an indole-3-glycerol phosphate synthase / phosphoribosylanthranilate isomerase resulting in a 1-(o-carboxyphenylamino)-1-deoxyribulose 5'-phosphate. This compound then interacts with a hydrogen ion through a indole-3-glycerol phosphate synthase / phosphoribosylanthranilate isomerase resulting in the release of carbon dioxide, a water molecule and a (1S,2R)-1-C-(indol-3-yl)glycerol 3-phosphate. The latter compound then interacts with a D-glyceraldehyde 3-phosphate and an Indole. The indole interacts with an L-serine through a tryptophan synthase, β subunit dimer resulting in a water molecule and an L-tryptophan. The metabolism of L-tryptophan starts with L-tryptophan being dehydrogenated by a tryptophanase / L-cysteine desulfhydrase resulting in the release of a hydrogen ion, an Indole and a 2-aminoacrylic acid. The latter compound is isomerized into a 2-iminopropanoate. This compound then interacts with a water molecule and a hydrogen ion spontaneously resulting in the release of an Ammonium and a pyruvic acid. The pyruvic acid then interacts with a coenzyme A through a NAD driven pyruvate dehydrogenase complex resulting in the release of a NADH, a carbon dioxide and an Acetyl-CoA

Reactions among these elements
1. 2-Aminoacrylic acid => 2-iminopropanoate
2. 2-iminopropanoate + Water + Hydrogen Ion => Ammonium + Pyruvic acid
3. NAD + Coenzyme A + Pyruvic acid => Acetyl-CoA + Carbon dioxide + NADH
4. 2-Aminobenzoic acid + Phosphoribosyl pyrophosphate => Pyrophosphate +  N-(5-phosphoribosyl)-anthranilate; catalyst: Anthranilate phosphoribosyltransferase

Proteins
Anthranilate synthase component 1; Anthranilate phosphoribosyltransferase; Indole-3-glycerol phosphate synthase; Tryptophan synthase alpha chain; Tryptophan synthase beta chain; Aldolase; 5'-nucleotidase

Genes in the diagram
trpD, trpC, HMPREF9450_01091

Compounds and other labels in the diagram
(1S,2R)-1-C-(indol-3-yl)glycerol 3-phosphate; 1-(o-carboxyphenylamino)-1'-deoxyribulose 5'-phosphate; 2-Aminoacrylic acid; 2-Aminobenzoic acid; 2-iminopropanoate; Acetyl-CoA; Amino acid; Ammonium; Anthranilate phosphoribosyltransferase; Anthranilate synthase component 1; Carbon dioxide; Chorismate; Coenzyme A; D-Glutamine; D-Glyceraldehyde 3-phosphate; Hydrogen Ion; Indole; L-Glutamic acid; L-Glutamine; L-Serine; L-Tryptophan;  N-(5-phosphoribosyl)-anthranilate; NAD; NADH; Phosphoribosyl pyrophosphate; Protein; Pyrophosphate; Pyruvic acid; Water

Pathway: Tryptophan Metabolism (PW409437)